Pathway: Pantothenate and CoA biosynthesis - Arcobacter cloacae
KEGG pathway aclo00770
Organism: Arcobacter cloacae (Prokaryotes > Bacteria > Campylobacterota > Arcobacter)
Genes are placed on KEGG's reference pathway by orthology. The organism may not use every step.
Class: Metabolism > Metabolism of cofactors and vitamins

## Pantothenate biosynthesis, valine/L-aspartate => pantothenate (module M00119, complete in this genome)
Step 1: L-Valine <=> 3-Methyl-2-oxobutanoic acid. L-Valine + 2-Oxoglutarate <=> 3-Methyl-2-oxobutanoic acid + L-Glutamate (R01214, EC 2.6.1.42). Catalysed by branched-chain amino acid aminotransferase: ilvE (ACLO_0129).
Step 2: 3-Methyl-2-oxobutanoic acid => 2-Dehydropantoate. 5,10-Methylenetetrahydrofolate + 3-Methyl-2-oxobutanoic acid + H2O <=> Tetrahydrofolate + 2-Dehydropantoate (R01226, EC 2.1.2.11). Catalysed by 3-methyl-2-oxobutanoate hydroxymethyltransferase: panB (ACLO_2046).
Step 3: 2-Dehydropantoate <=> (R)-Pantoate. (R)-Pantoate + NADP+ <=> 2-Dehydropantoate + NADPH + H+ (R02472, EC 1.1.1.169). Catalysed by 2-dehydropantoate 2-reductase: panE (ACLO_a0134).
Step 4: New starting compound: L-Aspartate => beta-Alanine. L-Aspartate <=> beta-Alanine + CO2 (R00489, EC 4.1.1.11). Catalysed by aspartate 1-decarboxylase: panD (ACLO_0553).
Step 5: (R)-Pantoate + beta-Alanine => Pantothenate. ATP + (R)-Pantoate + beta-Alanine <=> AMP + Diphosphate + Pantothenate (R02473, EC 6.3.2.1). Catalysed by pantoate--beta-alanine ligase: panC (ACLO_0344).

## Coenzyme A biosynthesis, pantothenate => CoA (module M00120, complete in this genome)
Step 1: Pantothenate => D-4'-Phosphopantothenate. ATP + Pantothenate <=> ADP + D-4'-Phosphopantothenate (R03018, EC 2.7.1.33). Catalysed by type III pantothenate kinase: coaX (ACLO_0448).
Step 2: D-4'-Phosphopantothenate => (R)-4'-Phosphopantothenoyl-L-cysteine. CTP + D-4'-Phosphopantothenate + L-Cysteine <=> CMP + Diphosphate + (R)-4'-Phosphopantothenoyl-L-cysteine (R04231, EC 6.3.2.5). Catalysed by phosphopantothenoylcysteine decarboxylase / phosphopantothenate---cysteine ligase: dfp (ACLO_2492).
Step 3: (R)-4'-Phosphopantothenoyl-L-cysteine => Pantetheine 4'-phosphate. (R)-4'-Phosphopantothenoyl-L-cysteine <=> Pantetheine 4'-phosphate + CO2 (R03269, EC 4.1.1.36). Catalysed by phosphopantothenoylcysteine decarboxylase / phosphopantothenate---cysteine ligase: dfp.
Step 4: Pantetheine 4'-phosphate <=> Dephospho-CoA. ATP + Pantetheine 4'-phosphate <=> Diphosphate + Dephospho-CoA (R03035, EC 2.7.7.3). Catalysed by pantetheine-phosphate adenylyltransferase: coaD (ACLO_1072).
Step 5: Dephospho-CoA => CoA. ATP + Dephospho-CoA <=> ADP + CoA (R00130, EC 2.7.1.24). Catalysed by dephospho-CoA kinase: coaE (ACLO_0106).

## Further reactions
CoA + Apo-[acyl-carrier protein] => Acyl-carrier protein + Adenosine 3',5'-bisphosphate. CoA + Apo-[acyl-carrier protein] <=> Adenosine 3',5'-bisphosphate + Acyl-carrier protein (R01625, EC 2.7.8.7). Catalysed by holo-[acyl-carrier protein] synthase: acpS (ACLO_0346).
Acyl-carrier protein => Pantetheine 4'-phosphate + Apo-[acyl-carrier protein]. Acyl-carrier protein + H2O <=> Pantetheine 4'-phosphate + Apo-[acyl-carrier protein] (R01623, EC 3.1.4.14). Catalysed by acyl carrier protein phosphodiesterase: ACLO_1324.
Pyruvate => (S)-2-Acetolactate. (S)-2-Acetolactate + CO2 <=> 2 Pyruvate (R00226, EC 2.2.1.6). Catalysed by acetolactate synthase I/II/III large subunit: als (ACLO_2598), ilvI (ACLO_1392); acetolactate synthase I/III small subunit: ilvH (ACLO_1391).
(S)-2-Acetolactate => (R)-2,3-Dihydroxy-3-methylbutanoate. (R)-2,3-Dihydroxy-3-methylbutanoate + NADP+ <=> (S)-2-Acetolactate + NADPH + H+ (R04439, EC 1.1.1.86). Catalysed by ketol-acid reductoisomerase: ilvC (ACLO_0361).
(R)-2,3-Dihydroxy-3-methylbutanoate => 3-Methyl-2-oxobutanoic acid. (R)-2,3-Dihydroxy-3-methylbutanoate <=> 3-Methyl-2-oxobutanoic acid + H2O (R04441, EC 4.2.1.9). Catalysed by dihydroxy-acid dehydratase: ilvD (ACLO_2447).
Pantetheine => Pantetheine 4'-phosphate. ATP + Pantetheine <=> ADP + Pantetheine 4'-phosphate (R02971, EC 2.7.1.33). Catalysed by type III pantothenate kinase: coaX.
N-((R)-Pantothenoyl)-L-cysteine => (R)-4'-Phosphopantothenoyl-L-cysteine. ATP + N-((R)-Pantothenoyl)-L-cysteine <=> ADP + (R)-4'-Phosphopantothenoyl-L-cysteine (R04391, EC 2.7.1.33). Catalysed by type III pantothenate kinase: coaX.

## Modules complete in this genome
Valine/isoleucine biosynthesis, pyruvate => valine / 2-oxobutanoate => isoleucine (M00019)
Pantothenate biosynthesis, valine/L-aspartate => pantothenate (M00119)
Coenzyme A biosynthesis, pantothenate => CoA (M00120)
